Organism: Cochlearius cochlearius. Proteins placed by automatic annotation (unreviewed entries).

Other members. Genes: Papss1 (COCCOC_R00116, A0A7K8P2F1), Papss2 (COCCOC_R01254, A0A7K8PY04)

Pathway: sulfate assimilation (sulfur metabolism) in Cochlearius cochlearius.
